Fatty acid beta-oxidation in Cytophaga hutchinsonii ATCC 33406

Class: Lipid metabolism. Proteins placed by automatic annotation (unreviewed entries).

Member: 3-hydroxyacyl-CoA dehydrogenase (EC 1.1.1.35). Genes: fadB (CHU_3591, A0A6N4SWG3)
  a (3S)-3-hydroxyacyl-CoA + NAD(+) = a 3-oxoacyl-CoA + NADH + H(+) [RHEA:22432]
